MapMan bin: Coenzyme metabolism > prenylquinone biosynthesis > plastoquinone biosynthesis > MSBQ-methyltransferase (APG1)
Species: Erigeron canadensis
Database: MapMan bin assignment (PLAZA 5.0)
Identifier: 7.8.4.2
Parent bin: Coenzyme metabolism > prenylquinone biosynthesis > plastoquinone biosynthesis

Genes assigned to this bin (2):
- ECA248G0682
- ECA236G2830
